(R)-pantothenate biosynthesis in Pisolithus microcarpus 441

Class: Cofactor biosynthesis. Proteins placed by automatic annotation (unreviewed entries).

Sub-pathway: (R)-pantoate from 3-methyl-2-oxobutanoate
Step 1 of 2: 3-methyl-2-oxobutanoate hydroxymethyltransferase (EC 2.1.2.11). Genes: PISMIDRAFT_30614 (A0A0C9Z6K2)
  (6R)-5,10-methylene-5,6,7,8-tetrahydrofolate + 3-methyl-2-oxobutanoate + H2O = 2-dehydropantoate + (6S)-5,6,7,8-tetrahydrofolate [RHEA:11824]

Sub-pathway: (R)-pantothenate from (R)-pantoate and beta-alanine
Step 1 of 1: pantoate--beta-alanine ligase (AMP-forming) (EC 6.3.2.1). Genes: PISMIDRAFT_678845 (A0A0C9ZN96)
  (R)-pantoate + beta-alanine + ATP = (R)-pantothenate + AMP + diphosphate + H(+) [RHEA:10912]
